Biosynthesis of vancomycin group antibiotics - Pseudonocardia alni
KEGG pathway palq01055
Organism: Pseudonocardia alni (Prokaryotes > Bacteria > Actinomycetota > Pseudonocardia)
Projected from a reference pathway through KEGG orthologs, so not all of it need apply to this organism.
Only part of this genome's gene assignments is listed here.
Class: Metabolism > Metabolism of terpenoids and polyketides

[Reactions]
- dTDP-glucose => dTDP-4-oxo-6-deoxy-D-glucose. dTDP-glucose <=> dTDP-4-oxo-6-deoxy-D-glucose + H2O (R06513, EC 4.2.1.46). Catalysed by dTDP-glucose 4,6-dehydratase: rfbB (PaSha_17490).
- dTDP-4-oxo-6-deoxy-D-glucose => dTDP-3,4-dioxo-2,6-dideoxy-D-glucose. dTDP-4-oxo-6-deoxy-D-glucose <=> dTDP-3,4-dioxo-2,6-dideoxy-D-glucose + H2O (R05518, EC 4.2.1.159). Catalysed by dTDP-4-dehydro-6-deoxy-alpha-D-glucopyranose 2,3-dehydratase: PaSha_27245.
